LOC104798378 targets
Tarenaya hassleriana, PlantRegMap

Product: trihelix transcription factor GT-2
Method: promoter motif matches that lie in conserved elements or pass the FunTFBS conservation filter

Targets with a functional binding site (FunTFBS) (17):
LOC104800554, LOC104802257, LOC104804319, LOC104808410, LOC104808951, LOC104810756, LOC104815340, LOC104817758, LOC104819007, LOC104819799, LOC104820995, LOC104821383, LOC104821384, LOC104821677, LOC104822818, LOC104825485, LOC104827067

Targets with a motif in a conserved element (36):
LOC104798365, LOC104800405, LOC104800865, LOC104801497, LOC104802585, LOC104802604, LOC104804067, LOC104804618, LOC104805601, LOC104806251, LOC104806978, LOC104807589, LOC104809328, LOC104810902, LOC104812063, LOC104812798, LOC104813130, LOC104814396, LOC104816589, LOC104816655, LOC104816997, LOC104816998, LOC104817164, LOC104817404, LOC104817772,
LOC104818812, LOC104819849, LOC104823634, LOC104823904, LOC104823905, LOC104824016, LOC104824104, LOC104825681, LOC104825935, LOC104826560, LOC104827362
